# Hormone signaling - Leptonychotes weddellii (Weddell seal)
KEGG pathway lww04081
Organism: Leptonychotes weddellii (Weddell seal) (Eukaryotes > Animals > Mammals > Carnivora)
The steps and any description are KEGG's general ones. This genome's genes are matched to them by orthology.
Class: Environmental Information Processing > Signaling molecules and interaction

[Interactions and regulation (reference wiring, genes placed by orthology)]
  TRH activates TRHR/102751109 [TRHR].
  TRHR/102751109 [TRHR] activates GNAQ group (GNAQ, GNA11, GNA14, GNA15, GNB1, GNB2, GNB3, GNB4, GNB5, GNG2, GNG3, GNG4, GNG5, GNG7, GNG8, GNG10, GNG11, GNG12, GNG14, GNG13, GNGT1, GNGT2, 102745475 [GNB1], 102735164 [GNG5], 102748197 [GNG5]).
  GNAQ group activates PLCB1 group (PLCB1, PLCB2, PLCB3, PLCB4).
  NPPA activates INTS3.
  INTS3 activates 3',5'-Cyclic GMP.
  3',5'-Cyclic GMP activates PRKG2.
  Urodilatin activates INTS3.
  GHRH activates GHRHR.
  GHRHR activates GNB1 group (GNB1, GNB2, GNB3, GNB4, GNB5, GNG2, GNG3, GNG4, GNG5, GNG7, GNG8, GNG10, GNG11, GNG12, GNG14, GNG13, GNGT1, GNGT2, 102742813 [GNAS], 102743109 [GNAS], 102745475 [GNB1], 102735164 [GNG5], 102748197 [GNG5]).
  GNB1 group activates ADCY1 group (ADCY1, ADCY3, ADCY4, ADCY6, ADCY7, ADCY8, ADCY9, 102729355 [ADCY4]).
  ADCY1 group activates 3',5'-Cyclic AMP.
  3',5'-Cyclic AMP activates PRKACB/PRKACA.
  SST activates SSTR1 group (SSTR1, SSTR2, SSTR3, SSTR4, SSTR5).
  SSTR1 group activates GNAI1 group (GNAI1, GNAI2, GNAI3, GNAO1, GNB1, GNB2, GNB3, GNB4, GNB5, GNG2, GNG3, GNG4, GNG5, GNG7, GNG8, GNG10, GNG11, GNG12, GNG14, GNG13, GNGT1, GNGT2, 102745475 [GNB1], 102735164 [GNG5], 102748197 [GNG5]).
  GNAI1 group inhibits ADCY1 group.
  GNRH1/102734468 [GNRH] activates GNRHR/102742574 [GNRHR].
  GNRHR/102742574 [GNRHR] activates GNAQ group and GNB1 group.
  CRH group (CRH, UCN, UCN2, UCN3) activates CRHR1/CRHR2.
  CRHR1/CRHR2 activates GNAQ group, GNAI1 group and GNB1 group.
  NPPB activates INTS3.
  NPPC activates NPR2.
  NPR2 activates 3',5'-Cyclic GMP.
  L-Noradrenaline/L-Adrenaline activates ADRA1A/ADRA1B/ADRA1D, ADRA2A/ADRA2B/ADRA2C and ADRB1/ADRB2/ADRB3.
  ADRB1/ADRB2/ADRB3 activates GNB1 group and GNAI1 group.
  ADRA2A/ADRA2B/ADRA2C activates GNAI1 group.
  ADRA1A/ADRA1B/ADRA1D activates GNAQ group.
  HCRT activates HCRTR1/HCRTR2.
  HCRTR1/HCRTR2 activates GNAQ group and GNB1 group.
  PRLH activates PRLHR.
  PRLHR activates GNAQ group and GNAI1 group.
  AGT activates AGTR1 and AGTR2.
  AGTR2 activates GNAI1 group.
  GNAI1 group activates NOS1.
  AGTR1 activates GNAQ group.
  HAMP inhibits SLC40A1.
  Dopamine activates DRD1/DRD5, DRD2/DRD3/DRD4 and the complex of DRD1 + DRD2.
  DRD2/DRD3/DRD4 activates GNAI1 group.
  DRD1/DRD5 activates GNB1 group.
  DRD1 activates GNAQ group.
  DRD1 binds DRD2.
  PMCH activates MCHR1/MCHR2.
  MCHR1/MCHR2 activates GNAQ group and GNAI1 group.
  AVP activates AVPR1A/AVPR1B and AVPR2.
  AVPR2 activates GNAQ group.
  AVPR1A/AVPR1B activates GNB1 group.
  OXTR activates GNAQ group.
  IGF1/IGF2 activates 102731850 [IGF1R].
  102731850 [IGF1R] activates IRS1 group (IRS1, IRS2, IRS4, 102749360 [IRS3]).
  IRS1 group activates PIK3CB group (PIK3CB, PIK3CD, PIK3CA, PIK3R2, PIK3R3, PIK3R1).
  INS activates INSR.
  INSR activates IRS1 group.
  GCG activates GCGR.
  GCGR activates GNB1 group and GNAQ group.
  PDYN activates OPRD1 group (OPRD1, OPRK1, OPRM1, OPRL1).
  OPRD1 group activates GNAQ group and GNAI1 group.
  TSHB/CGA activates TSHR.
  TSHR activates GNB1 group and GNAQ group.
  102740189 [GH] activates 102740053 [GHR].
  102740053 [GHR] activates JAK2.
  JAK2 activates 102749241 [STAT5A]/102749665 [STAT5B].
  beta-Endorphin activates OPRD1 group.
  IAPP activates CALCR/RAMP2/RAMP3.
  CALCR/RAMP2/RAMP3 activates GNB1 group.
  GHRL activates GHSR.
  GHSR activates GNB1 group and GNAQ group.
  EPOR activates JAK2.
  FSHB/CGA activates FSHR.
  FSHR activates GNB1 group.
  3',5'-Cyclic AMP activates RAPGEF3/RAPGEF4.
  LHB/CGA activates LHCGR.
  LHCGR activates GNB1 group and GNAQ group.
  alpha-Melanotropin/beta-Melanotropin/gamma-Melanotropin activates MC1R group (MC1R, MC2R, MC3R, MC4R).
  MC1R group activates GNB1 group, GNAI1 group and GNAQ group.
  Corticotropin activates MC1R group.
  GAST activates CCKBR.
  CCKBR activates GNAQ group and GNA12 group (GNA12, GNB1, GNB2, GNB3, GNB4, GNB5, GNG2, GNG3, GNG4, GNG5, GNG7, GNG8, GNG10, GNG11, GNG12, GNG14, GNG13, GNGT1, GNGT2, 102751138 [GNA13], 102745475 [GNB1], 102735164 [GNG5], 102748197 [GNG5]).
  GNA12 group activates 102738654 [RHOA]/102739474 [RHOA].
  GUCA2A/GUCA2B activates GUCY2C.
  GUCY2C activates 3',5'-Cyclic GMP.
  CCK activates CCKAR/CCKBR.
  CCKAR/CCKBR activates GNAQ group and GNA12 group.
  GIP activates GIPR.
  GIPR activates GNB1 group.
  PRL activates PRLR.
  PRLR activates JAK2.
  JAK2 activates STAT3/102749241 [STAT5A]/102749665 [STAT5B].
  Triiodothyronine activates THRA/THRB.
  VIP activates VIPR1.
  VIPR1 activates GNB1 group, GNAI1 group and GNAQ group.
  Glucagon-like peptide 1 activates GLP1R.
  GLP1R activates GNB1 group and GNAQ group.
  102734538 [CALC] activates CALCR.
  CALCR activates GNB1 group, GNAI1 group and GNAQ group.
  Triiodothyronine activates ITGAV/ITGB3.
  ITGAV/ITGB3 activates PLCB1 group and SRC.
  Thyroxine activates ITGAV/ITGB3.
  Calcitonin gene-related peptide 1/Calcitonin gene-related peptide 2 activates CALCR.
  MLN activates MLNR.
  AMH activates AMHR2.
  AMHR2 activates SMAD1/SMAD5/SMAD9.
  AMHR2 binds ACVR1/BMPR1A/BMPR1B.
  SMAD1/SMAD5/SMAD9 activates SMAD4.
  Estradiol-17beta activates ESR1/ESR2 and GPER1.
  GPER1 activates GNB1 group.
  ESR1/ESR2 activates SRC.
  SRC activates PIK3CB group.
  PTH activates PTH1R.
  PTH1R activates GNAQ group and GNB1 group.
  PTHLH activates PTH1R.
  ADIPOQ activates ADIPOR1/ADIPOR2.
  ADIPOR1/ADIPOR2 activates APPL1.
  APPL1 activates STK11.
  LEP activates LEPR.
  LEPR activates JAK2.
  THPO activates MPL.
  MPL activates JAK2.

[Genes]
  PIK3CB (102738988): phosphatidylinositol 4,5-bisphosphate 3-kinase catalytic subunit beta isoform isoform X1 [K00922; EC 2.7.1.153]
  PIK3CD (102743753): phosphatidylinositol 4,5-bisphosphate 3-kinase catalytic subunit delta isoform isoform X4 [K00922; EC 2.7.1.153]
  PIK3CA (102749194): phosphatidylinositol 4,5-bisphosphate 3-kinase catalytic subunit alpha isoform [K00922; EC 2.7.1.153]
  DIO1 (102749577): type I iodothyronine deiodinase isoform X2 [K01562; EC 1.21.99.4]
  PIK3R2 (102726443): phosphatidylinositol 3-kinase regulatory subunit beta [K02649]
  PIK3R3 (102728383): phosphoinositide-3-kinase regulatory subunit alpha/beta/delta [K02649]
  PIK3R1 (102751021): phosphatidylinositol 3-kinase regulatory subunit alpha isoform X1 [K02649]
  ADRA1A (102734067): alpha-1A adrenergic receptor isoform X1 [K04135]
  ADRA1B (102731415): alpha-1B adrenergic receptor [K04136]
  ADRA1D (102730984): alpha-1D adrenergic receptor [K04137]
  ADRA2A (102727516): adrenergic receptor alpha-2A [K04138]
  ADRA2B (102746155): adrenergic receptor alpha-2B [K04139]
  ADRA2C (102735145): adrenergic receptor alpha-2C [K04140]
  ADRB1 (102726319): beta-1 adrenergic receptor [K04141]
  ADRB2 (102730623): beta-2 adrenergic receptor [K04142]
  ADRB3 (102730474): beta-3 adrenergic receptor [K04143]
  DRD1 (102733361): D(1A) dopamine receptor [K04144]
  DRD2 (102744630): D(2) dopamine receptor [K04145]
  DRD3 (102738050): dopamine receptor D3 [K04146]
  DRD4 (102742999): dopamine receptor D4 [K04147]
  AGTR1 (102733129): type-1 angiotensin II receptor [K04166]
  AGTR2 (102742144): angiotensin II receptor type 2 [K04167]
  CCKAR (102739104): cholecystokinin receptor type A [K04194]
  CCKBR (102739478): gastrin/cholecystokinin type B receptor [K04195]
  MC1R (102727351): melanocortin 1 receptor [K04199]
  MC2R (102744458): melanocortin 2 receptor [K04200]
  MC3R (102729286): melanocortin 3 receptor [K04201]
  MC4R (102730220): melanocortin 4 receptor [K04202]
  OPRD1 (102732966): delta-type opioid receptor [K04213]
  OPRK1 (102738884): kappa-type opioid receptor [K04214]
  OPRM1 (102737186): mu-type opioid receptor [K04215]
  OPRL1 (102750755): nociceptin receptor [K04216]
  SSTR1 (102728493): somatostatin receptor 1 [K04217]
  SSTR2 (102734001): somatostatin receptor 2 [K04218]
  SSTR3 (102731400): somatostatin receptor 3 [K04219]
  SSTR4 (102748575): somatostatin receptor 4 [K04220]
  SSTR5 (102739996): somatostatin receptor 5 [K04221]
  AVPR1A (102735055): vasopressin V1a receptor [K04226]
  AVPR1B (102746705): vasopressin V1b receptor [K04227]
  AVPR2 (102749876): arginine vasopressin receptor 2 [K04228]
  OXTR (102725993): oxytocin receptor [K04229]
  HCRTR1 (102729890): hypocretin (orexin) receptor 1 [K04238]
  HCRTR2 (102751173): hypocretin (orexin) receptor 2 [K04239]
  GPER1 (102737250): G-protein coupled estrogen receptor 1 [K04246]
  FSHR (102732257): follicle stimulating hormone receptor [K04247]
  LHCGR (102738722): lutropin-choriogonadotropic hormone receptor [K04248]
  TSHR (102740083): thyrotropin receptor [K04249]
  102742574: gonadotropin-releasing hormone receptor [K04280]
  GNRHR (102750209): gonadotropin-releasing hormone receptor [K04280]
  TRHR (102729351): thyrotropin-releasing hormone receptor [K04282]
  102751109: LOW QUALITY PROTEIN: thyrotropin-releasing hormone receptor-like [K04282]
  GHSR (102744515): growth hormone secretagogue receptor [K04284]
  PRLHR (102733676): prolactin releasing hormone receptor [K04314]
  MCHR1 (102746742): melanin-concentrating hormone receptor 1 [K04320]
  PRKACB (102729236): cAMP-dependent protein kinase catalytic subunit beta isoform X1 [K04345; EC 2.7.11.11]
  PRKACA (102735449): cAMP-dependent protein kinase catalytic subunit alpha isoform X1 [K04345; EC 2.7.11.11]
  GNA12 (102735043): guanine nucleotide-binding protein subunit alpha-12 [K04346]
  GNG12 (102736718): guanine nucleotide-binding protein G(I)/G(S)/G(O) subunit gamma-12 [K04347]
  GNG14 (102748147): putative guanine nucleotide-binding protein G(I)/G(S)/G(O) subunit gamma-14 [K04347]
  RAPGEF4 (102748988): rap guanine nucleotide exchange factor 4 isoform X5 [K04351]
  JAK2 (102745262): tyrosine-protein kinase JAK2 isoform X1 [K04447; EC 2.7.10.2]
  SMAD4 (102738394): mothers against decapentaplegic homolog 4 [K04501]
  102738654: LOW QUALITY PROTEIN: transforming protein RhoA-like [K04513]
  102739474: transforming protein RhoA-like [K04513]
  INS (102747637): insulin [K04526]
  INSR (102730888): insulin receptor [K04527; EC 2.7.10.1]
  GNAO1 (102737331): guanine nucleotide-binding protein G(o) subunit alpha [K04534]
  GNB1 (102733062): guanine nucleotide-binding protein G(I)/G(S)/G(T) subunit beta-1 [K04536]
  102745475: guanine nucleotide-binding protein G(I)/G(S)/G(T) subunit beta-1 [K04536]
  GNB2 (102740677): guanine nucleotide-binding protein G(I)/G(S)/G(T) subunit beta-2 [K04537]
  GNB4 (102733448): guanine nucleotide-binding protein subunit beta-4 [K04538]
  GNB5 (102725604): guanine nucleotide-binding protein subunit beta-5 [K04539]
  GNG3 (102744808): guanine nucleotide-binding protein G(I)/G(S)/G(O) subunit gamma-3 [K04540]
  GNG4 (102747228): guanine nucleotide-binding protein G(I)/G(S)/G(O) subunit gamma-4 [K04541]
  GNG5 (102732481): guanine nucleotide-binding protein G(I)/G(S)/G(O) subunit gamma-5 [K04542]
  102735164: guanine nucleotide-binding protein G(I)/G(S)/G(O) subunit gamma-5 [K04542]
  102748197: guanine nucleotide-binding protein G(I)/G(S)/G(O) subunit gamma-5 [K04542]
  GNG7 (102749236): guanine nucleotide-binding protein G(I)/G(S)/G(O) subunit gamma-7 [K04543]
  GNG8 (102731100): guanine nucleotide-binding protein G(I)/G(S)/G(O) subunit gamma-8 [K04544]
  GNG10 (102729125): guanine nucleotide-binding protein G(I)/G(S)/G(O) subunit gamma-10 [K04545]
  GNG11 (102742669): guanine nucleotide-binding protein G(I)/G(S)/G(O) subunit gamma-11 [K04546]
  GNG13 (102739395): guanine nucleotide-binding protein G(I)/G(S)/G(O) subunit gamma-13 isoform X2 [K04547]
  GNGT1 (102743177): guanine nucleotide-binding protein G(T) subunit gamma-T1 [K04548]
  GNGT2 (102735798): guanine nucleotide-binding protein G(I)/G(S)/G(O) subunit gamma-T2 isoform X2 [K04549]
  CALCR (102746260): calcitonin receptor [K04576]
  CRHR1 (102750183): corticotropin releasing hormone receptor 1 [K04578]
  CRHR2 (102747389): corticotropin releasing hormone receptor 2 [K04579]
  GIPR (102726802): gastric inhibitory polypeptide receptor [K04580]
  GLP1R (102748835): glucagon-like peptide 1 receptor [K04581]
  GCGR (102744975): glucagon receptor [K04583]
  GHRHR (102731522): growth hormone releasing hormone receptor [K04584]
  PTH1R (102751230): parathyroid hormone receptor 1 [K04585]
  VIPR1 (102726966): vasoactive intestinal peptide receptor 1 [K04589]
  GNAI1 (102726697): guanine nucleotide-binding protein G(i) subunit alpha-1 isoform X1 [K04630]
  GNAI2 (102749575): guanine nucleotide-binding protein G(i) subunit alpha-2 [K04630]
  GNAI3 (102750373): guanine nucleotide-binding protein G(i) subunit alpha [K04630]
  102742813: guanine nucleotide-binding protein G(s) subunit alpha [K04632]
  102743109: guanine nucleotide-binding protein G(s) subunit alpha [K04632]
  GNAQ (102731450): guanine nucleotide-binding protein G(q) subunit alpha [K04634]
  GNA11 (102732710): guanine nucleotide-binding protein subunit alpha-11 [K04635]
  GNA14 (102728195): guanine nucleotide-binding protein subunit alpha-14 isoform X1 [K04636]
  GNA15 (102733018): guanine nucleotide-binding protein subunit alpha-15 [K04637]
  102751138: guanine nucleotide-binding protein subunit alpha-13 [K04639]
  AMH (102737112): muellerian-inhibiting factor [K04665]
  AMHR2 (102725715): anti-Muellerian hormone type-2 receptor isoform X1 [K04672; EC 2.7.11.30]
  BMPR1A (102751051): bone morphogenetic protein receptor type-1A [K04673; EC 2.7.11.30]
  ACVR1 (102748758): activin receptor type-1 [K04675; EC 2.7.11.30]
  SMAD1 (102739027): mothers against decapentaplegic homolog 1 [K04676]
  STAT3 (102748936): signal transducer and activator of transcription 3 [K04692]
  MCHR2 (102725961): melanin-concentrating hormone receptor 2 [K05054]
  LEPR (102741188): leptin receptor isoform X1 [K05062]
  EPOR (102750188): erythropoietin receptor [K05079]
  102740053: growth hormone receptor [K05080]
  PRLR (102746684): prolactin receptor [K05081]
  MPL (102747851): thrombopoietin receptor [K05082]
  102731850: insulin-like growth factor 1 receptor [K05087; EC 2.7.10.1]
  CCK (102738434): cholecystokinin [K05226]
  POMC (102748346): proopiomelanocortin [K05228]
  PMCH (102728294): pro-melanin-concentrating hormone [K05229]
  SST (102742704): somatostatin [K05237]
  AVP (102734164): arginine vasopressin [K05242]
  HCRT (102744646): hypocretin (orexin) neuropeptide [K05246]
  FSHB (102745211): follitropin subunit beta [K05250]
  TSHB (102744995): thyrotropin subunit beta [K05251]
  102734468: gonadotropin-releasing hormone [K05252]
  GNRH1 (102734768): gonadotropin-releasing hormone [K05252]
  TRH (102728302): thyrotropin-releasing hormone [K05253]
  GHRL (102732293): ghrelin [K05254]
  CRH (102750297): corticotropin-releasing hormone [K05256]
  UCN2 (102746972): urocortin 2/3 [K05257]
  UCN3 (102750547): urocortin 2/3 [K05257]
  GIP (102739111): gastric inhibitory polypeptide [K05258]
  GCG (102742626): glucagon [K05259]
  GHRH (102735378): growth hormone-releasing hormone [K05260]
  PTH (102748398): parathyroid hormone [K05261]
  VIP (102742392): vasoactive intestinal peptide [K05264]
  MLN (102731811): motilin [K05265]
  MLNR (102740235): motilin receptor [K05266]
  PRLH (115936645): prolactin-releasing peptide [K05269]
  LEP (102749521): leptin [K05424]
  102740189: growth hormone [K05438]
  PRL (102743308): prolactin [K05439]
  IGF1 (102728602): insulin-like growth factor I isoform X3 [K05459]
  THRA (102735009): thyroid hormone receptor alpha [K05547]
  SRC (102734775): proto-oncogene tyrosine-protein kinase Src isoform X3 [K05704; EC 2.7.10.2]
  DRD5 (102739048): D(1B) dopamine receptor [K05840]
  PLCB1 (102736489): 1-phosphatidylinositol 4,5-bisphosphate phosphodiesterase beta-1 [K05858; EC 3.1.4.11]
  PLCB2 (102739019): 1-phosphatidylinositol 4,5-bisphosphate phosphodiesterase beta-2 isoform X1 [K05858; EC 3.1.4.11]
  PLCB3 (102750198): 1-phosphatidylinositol 4,5-bisphosphate phosphodiesterase beta-3 [K05858; EC 3.1.4.11]
  PLCB4 (102751213): 1-phosphatidylinositol 4,5-bisphosphate phosphodiesterase beta-4 [K05858; EC 3.1.4.11]
  ITGAV (102735999): integrin alpha-V [K06487]
  ITGB3 (102740981): integrin beta-3 [K06493]
  THPO (102727719): thrombopoietin [K06854]
  IRS2 (102741876): insulin receptor substrate 2 [K07187]
  ADIPOQ (102733904): adiponectin [K07296]
  ADIPOR1 (102730366): adiponectin receptor [K07297]
  ADIPOR2 (102738118): adiponectin receptor [K07297]
  STK11 (102727190): serine/threonine-protein kinase STK11 isoform X2 [K07298; EC 2.7.11.1]
  GNB3 (102732783): guanine nucleotide-binding protein G(I)/G(S)/G(T) subunit beta-3 isoform X1 [K07825]
  GNG2 (102725746): guanine nucleotide-binding protein G(I)/G(S)/G(O) subunit gamma-2 [K07826]
  RAPGEF3 (102749024): rap guanine nucleotide exchange factor 3 [K08014]
  IAPP (102730814): islet amyloid polypeptide [K08039]
  ADCY1 (102739347): adenylate cyclase type 1 [K08041; EC 4.6.1.1]
  ADCY3 (102741598): adenylate cyclase type 3 [K08043; EC 4.6.1.1]
  102729355: adenylate cyclase type 4-like isoform X1 [K08044; EC 4.6.1.1]
  ADCY4 (102750941): adenylate cyclase type 4 [K08044; EC 4.6.1.1]
  ADCY6 (102734024): adenylate cyclase type 6 isoform X1 [K08046; EC 4.6.1.1]
  ADCY7 (102732736): adenylate cyclase type 7 isoform X1 [K08047; EC 4.6.1.1]
  ADCY8 (102733005): adenylate cyclase type 8-like [K08048; EC 4.6.1.1]
  ADCY9 (102728665): adenylate cyclase type 9 [K08049; EC 4.6.1.1]
  SLC16A10 (102730339): monocarboxylate transporter 10 isoform X1 [K08187]
  SLC16A2 (102750154): monocarboxylate transporter 8 [K08231]
  THRB (102734688): thyroid hormone receptor beta [K08362]
  RAMP2 (102731451): receptor activity modifying protein 2 [K08448]
  RAMP3 (102730864): receptor activity modifying protein 3 [K08449]
  LHB (102728900): lutropin subunit beta [K08521]
  CGA (102737633): glycoprotein hormones alpha chain [K08522]
  ESR1 (102743496): estrogen receptor [K08550]
  ESR2 (102739937): estrogen receptor beta [K08551]
  APPL1 (102737588): DCC-interacting protein 13 alpha [K08733]
  SLCO1C1 (102732642): solute carrier organic anion transporter family member 1C1 isoform X1 [K08747]
  AGT (102742950): angiotensinogen [K09821]
  102749241: signal transducer and activator of transcription 5A [K11223]
  102749665: signal transducer and activator of transcription 5B [K11224]
  GUCY2C (102729228): heat-stable enterotoxin receptor [K12320; EC 4.6.1.2]
  INTS3 (102748387): integrator complex subunit 3-like [K12323; EC 4.6.1.2]
  NPR2 (102743744): atrial natriuretic peptide receptor 2 isoform X5 [K12324; EC 4.6.1.2]
  102734538: calcitonin gene-related peptide 1 [K12332]
  NPPA (102743916): natriuretic peptide A [K12334]
  NPPB (102744219): natriuretic peptide B [K12335]
  NPPC (102736568): natriuretic peptide C [K12336]
  NOS1 (102726309): nitric oxide synthase, brain [K13240; EC 1.14.13.39]
  BMPR1B (102749651): bone morphogenetic protein receptor type-1B isoform X1 [K13578; EC 2.7.11.30]
  GAST (102746215): gastrin [K13768]
  IGF2 (102736338): insulin-like growth factor II [K13769]
  SLC40A1 (102731959): solute carrier family 40 (iron-regulated transporter), member 1 [K14685]
  HEPHL1 (102733491): hephaestin-like protein 1 [K14735; EC 1.16.3.1]
  HEPH (102740378): hephaestin [K14735; EC 1.16.3.1]
  PDYN (102729686): proenkephalin B (prodynorphin) [K15840]
  IRS1 (102729040): insulin receptor substrate 1 [K16172]
  SMAD5 (102744981): mothers against decapentaplegic homolog 5 [K16790]
  SMAD5 (102749080): mothers against decapentaplegic homolog 5 [K16790]
  SMAD9 (102735467): mothers against decapentaplegic homolog 9 [K16791]
  102749360: insulin receptor substrate 3 [K17445]
  IRS4 (102737797): insulin receptor substrate 4 [K17446]
  DIO2 (102740976): LOW QUALITY PROTEIN: type II iodothyronine deiodinase [K17904; EC 1.21.99.4]
  PRKG2 (102747285): cGMP-dependent protein kinase 2 [K19477; EC 2.7.11.12]
  PTHLH (102747819): parathyroid hormone-related hormone [K22608]
  HAMP (102737054): hepcidin [K23106]
  UCN (102746714): urocortin [K23142]
  GUCA2A (102732500): guanylate cyclase activator 2 [K25556]
  GUCA2B (102734992): guanylate cyclase activator 2 [K25556]
